Gluconeogenesis in Desulfonema ishimotonii

Class: Carbohydrate biosynthesis. Proteins placed by automatic annotation (unreviewed entries).

Member: glucose-6-phosphate isomerase (EC 5.3.1.9). Genes: pgi (DENIS_1131, A0A401FT99)
  alpha-D-glucose 6-phosphate = beta-D-fructose 6-phosphate [RHEA:11816]
Member: triose-phosphate isomerase (EC 5.3.1.1). Genes: tpiA (DENIS_3590, A0A401G090)
  D-glyceraldehyde 3-phosphate = dihydroxyacetone phosphate [RHEA:18585]
Member: phosphoenolpyruvate carboxykinase (ATP) (EC 4.1.1.49). Genes: pckA (DENIS_1270, A0A401FTM5), pckA (DENIS_4081, A0A401G1J6)
  oxaloacetate + ATP = phosphoenolpyruvate + ADP + CO2 [RHEA:18617]
